Pathway: Arginine and proline metabolism - Sulfitobacter dubius
KEGG pathway sdub00330
Organism: Sulfitobacter dubius (Prokaryotes > Bacteria > Alphaproteobacteria > Sulfitobacter)
Projected from a reference pathway through KEGG orthologs, so not all of it need apply to this organism.
Only part of this genome's gene assignments is listed here.
Class: Metabolism > Amino acid metabolism

Polyamine biosynthesis, arginine => ornithine => putrescine (module M00134, complete in this genome):
1. L-Arginine => L-Ornithine. L-Arginine + H2O <=> L-Ornithine + Urea (R00551, EC 3.5.3.1). Catalysed by arginase: rocF (R1T39_04620).
2. L-Ornithine => Putrescine. L-Ornithine <=> Putrescine + CO2 (R00670, EC 4.1.1.17). Catalysed by ornithine decarboxylase: R1T39_00190.

Proline biosynthesis, glutamate => proline (module M00015, complete in this genome):
1. L-Glutamate => L-Glutamyl 5-phosphate. ATP + L-Glutamate <=> ADP + L-Glutamyl 5-phosphate (R00239, EC 2.7.2.11). Catalysed by glutamate 5-kinase: proB (R1T39_03220).
2. L-Glutamyl 5-phosphate => L-Glutamate 5-semialdehyde. Reaction R03313.
3. L-Glutamate 5-semialdehyde <=> (S)-1-Pyrroline-5-carboxylate. L-Glutamate 5-semialdehyde <=> (S)-1-Pyrroline-5-carboxylate + H2O (R03314). Non-enzymatic.
4. (S)-1-Pyrroline-5-carboxylate <=> L-Proline. L-Proline + NADP+ <=> (S)-1-Pyrroline-5-carboxylate + NADPH + H+ (R01251, EC 1.5.1.2). Catalysed by pyrroline-5-carboxylate reductase: proC (R1T39_07730).

Proline degradation, proline => glutamate (module M00970, complete in this genome):
1. L-Proline => (S)-1-Pyrroline-5-carboxylate. L-Proline + Quinone <=> (S)-1-Pyrroline-5-carboxylate + Hydroquinone (R01253, EC 1.5.5.2). Catalysed by RHH-type transcriptional regulator, proline utilization regulon repressor / proline dehydrogenase / delta 1-pyrroline-5-carboxylate dehydrogenase: putA (R1T39_00220).
2. (S)-1-Pyrroline-5-carboxylate <=> L-Glutamate 5-semialdehyde. L-Glutamate 5-semialdehyde <=> (S)-1-Pyrroline-5-carboxylate + H2O (R03314). Non-enzymatic.
3. L-Glutamate 5-semialdehyde => L-Glutamate. L-Glutamate 5-semialdehyde + NADP+ + H2O <=> L-Glutamate + NADPH + H+ (R13148, EC 1.2.1.88). Catalysed by RHH-type transcriptional regulator, proline utilization regulon repressor / proline dehydrogenase / delta 1-pyrroline-5-carboxylate dehydrogenase: putA.

Further reactions:
Agmatine => Putrescine. Agmatine + H2O <=> Putrescine + Urea (R01157, EC 3.5.3.11). Catalysed by agmatinase: speB (R1T39_02665).
N4-Acetylaminobutanal => 4-Acetamidobutanoate. N4-Acetylaminobutanal + NAD+ + H2O <=> 4-Acetamidobutanoate + NADH + H+ (R05050, EC 1.2.1.3). Catalysed by aldehyde dehydrogenase (NAD+): R1T39_04330, R1T39_12460, R1T39_17790.
gamma-L-Glutamylputrescine => gamma-Glutamyl-gamma-aminobutyraldehyde. gamma-L-Glutamylputrescine + H2O + Oxygen <=> gamma-Glutamyl-gamma-aminobutyraldehyde + Ammonia + Hydrogen peroxide (R07415, EC 1.4.3.-). Catalysed by gamma-glutamylputrescine oxidase: R1T39_06410.
(S)-1-Pyrroline-5-carboxylate <=> L-Proline. L-Proline + NAD+ <=> (S)-1-Pyrroline-5-carboxylate + NADH + H+ (R01248, EC 1.5.1.2). Catalysed by pyrroline-5-carboxylate reductase: proC.
4-Aminobutyraldehyde => 4-Aminobutanoate. 4-Aminobutyraldehyde + NADP+ + H2O <=> 4-Aminobutanoate + NADPH + H+ (R01986, EC 1.2.1.3). Catalysed by aldehyde dehydrogenase (NAD+): R1T39_04330, R1T39_12460, R1T39_17790.
4-Aminobutyraldehyde => 4-Aminobutanoate. 4-Aminobutyraldehyde + NAD+ + H2O <=> 4-Aminobutanoate + NADH + H+ (R02549, EC 1.2.1.3). Catalysed by aldehyde dehydrogenase (NAD+): R1T39_04330, R1T39_12460, R1T39_17790.
Carboxyspermidine => Spermidine. Carboxyspermidine <=> Spermidine + CO2 (R09081, EC 4.1.1.96). Catalysed by carboxynorspermidine decarboxylase: R1T39_07650.
N-Methylhydantoin <=> N-Carbamoylsarcosine. ATP + N-Methylhydantoin + 2 H2O <=> ADP + Orthophosphate + N-Carbamoylsarcosine (R03187, EC 3.5.2.14). Catalysed by N-methylhydantoinase B: R1T39_04440.
L-Glutamate 5-semialdehyde => L-Glutamate. L-Glutamate 5-semialdehyde + NAD+ + H2O <=> L-Glutamate + NADH + H+ (R00245, EC 1.2.1.88). Catalysed by RHH-type transcriptional regulator, proline utilization regulon repressor / proline dehydrogenase / delta 1-pyrroline-5-carboxylate dehydrogenase: putA.
(S)-1-Pyrroline-5-carboxylate => L-Glutamate. (S)-1-Pyrroline-5-carboxylate + NAD+ + 2 H2O <=> L-Glutamate + NADH + H+ (R00707, EC 1.2.1.88). Catalysed by RHH-type transcriptional regulator, proline utilization regulon repressor / proline dehydrogenase / delta 1-pyrroline-5-carboxylate dehydrogenase: putA.
L-1-Pyrroline-3-hydroxy-5-carboxylate => Hydroxyproline. Hydroxyproline + NAD+ <=> L-1-Pyrroline-3-hydroxy-5-carboxylate + NADH + H+ (R03291, EC 1.5.1.2). Catalysed by pyrroline-5-carboxylate reductase: proC.
L-1-Pyrroline-3-hydroxy-5-carboxylate => Hydroxyproline. Hydroxyproline + NADP+ <=> L-1-Pyrroline-3-hydroxy-5-carboxylate + NADPH + H+ (R03293, EC 1.5.1.2). Catalysed by pyrroline-5-carboxylate reductase: proC.
L-4-Hydroxyglutamate semialdehyde => L-erythro-4-Hydroxyglutamate. L-erythro-4-Hydroxyglutamate + NADH + H+ <=> L-4-Hydroxyglutamate semialdehyde + NAD+ + H2O (R05051, EC 1.2.1.88). Catalysed by RHH-type transcriptional regulator, proline utilization regulon repressor / proline dehydrogenase / delta 1-pyrroline-5-carboxylate dehydrogenase: putA.
L-erythro-4-Hydroxyglutamate => (4R)-4-Hydroxy-2-oxoglutarate. L-erythro-4-Hydroxyglutamate + 2-Oxoglutarate <=> (4R)-4-Hydroxy-2-oxoglutarate + L-Glutamate (R05052, EC 2.6.1.1). Catalysed by aspartate aminotransferase: R1T39_06540; aspartate aminotransferase: R1T39_11920.
L-erythro-4-Hydroxyglutamate => (4R)-4-Hydroxy-2-oxoglutarate. D-Aspartate + (4R)-4-Hydroxy-2-oxoglutarate <=> Oxaloacetate + L-erythro-4-Hydroxyglutamate (R05053, EC 2.6.1.21). Catalysed by D-alanine transaminase: R1T39_09435.
L-1-Pyrroline-3-hydroxy-5-carboxylate => L-erythro-4-Hydroxyglutamate. L-1-Pyrroline-3-hydroxy-5-carboxylate + NAD+ + 2 H2O <=> L-erythro-4-Hydroxyglutamate + NADH + H+ (R04444, EC 1.2.1.88). Catalysed by RHH-type transcriptional regulator, proline utilization regulon repressor / proline dehydrogenase / delta 1-pyrroline-5-carboxylate dehydrogenase: putA.
L-1-Pyrroline-3-hydroxy-5-carboxylate => L-erythro-4-Hydroxyglutamate. L-1-Pyrroline-3-hydroxy-5-carboxylate + NADP+ + 2 H2O <=> L-erythro-4-Hydroxyglutamate + NADPH + H+ (R04445, EC 1.2.1.88). Catalysed by RHH-type transcriptional regulator, proline utilization regulon repressor / proline dehydrogenase / delta 1-pyrroline-5-carboxylate dehydrogenase: putA.
Peptide => L-Proline. Peptide + H2O <=> L-Proline + Peptide (R00135, EC 3.4.11.5). Catalysed by proline iminopeptidase: pip (R1T39_10580).
Carboxynorspermidine => Norspermidine. Carboxynorspermidine <=> Norspermidine + CO2 (R09082, EC 4.1.1.96). Catalysed by carboxynorspermidine decarboxylase: R1T39_07650.

Modules complete in this genome:
Polyamine biosynthesis, arginine => ornithine => putrescine (M00134)
Proline biosynthesis, glutamate => proline (M00015)
Proline degradation, proline => glutamate (M00970)
